L-arginine biosynthesis in Paraglaciecola arctica BSs20135

Class: Amino-acid biosynthesis. Proteins placed by automatic annotation (unreviewed entries).

Sub-pathway: N(2)-acetyl-L-ornithine from L-glutamate
Step 1 of 4: amino-acid N-acetyltransferase (EC 2.3.1.1). Genes: argA (GARC_5184, K6XN78)
  L-glutamate + acetyl-CoA = N-acetyl-L-glutamate + CoA + H(+) [RHEA:24292]
Step 1 of 4: amino-acid N-acetyltransferase (EC 2.3.1.1); glutamate N-acetyltransferase (EC 2.3.1.35). Genes: argJ (GARC_4653, K6ZDV1)
  L-glutamate + acetyl-CoA = N-acetyl-L-glutamate + CoA + H(+) [RHEA:24292]
  N(2)-acetyl-L-ornithine + L-glutamate = N-acetyl-L-glutamate + L-ornithine [RHEA:15349]
Step 2 of 4: acetylglutamate kinase (EC 2.7.2.8). Genes: argB (GARC_5180, K6ZFC7)
  N-acetyl-L-glutamate + ATP = N-acetyl-L-glutamyl 5-phosphate + ADP [RHEA:14629]
Step 3 of 4: N-acetyl-gamma-glutamyl-phosphate reductase (EC 1.2.1.38). Genes: argC (GARC_5179, K6XN74)
  N-acetyl-L-glutamate 5-semialdehyde + phosphate + NADP(+) = N-acetyl-L-glutamyl 5-phosphate + NADPH + H(+) [RHEA:21588]
Step 4 of 4: acetylornithine transaminase (EC 2.6.1.11). Genes: argD (GARC_3668, K6YR16), argD (GARC_4135, K6YSC7)
  N(2)-acetyl-L-ornithine + 2-oxoglutarate = N-acetyl-L-glutamate 5-semialdehyde + L-glutamate [RHEA:18049]

Sub-pathway: carbamoyl phosphate from bicarbonate
Step 1 of 1: carbamoyl-phosphate synthase (glutamine-hydrolyzing) (EC 6.3.5.5). Genes: carA (GARC_0248, K6Z186)
  hydrogencarbonate + L-glutamine + 2 ATP + H2O = carbamoyl phosphate + L-glutamate + 2 ADP + phosphate + 2 H(+) [RHEA:18633]
  L-glutamine + H2O = L-glutamate + NH4(+) [RHEA:15889]
Step 1 of 1: carbamoyl-phosphate synthase (glutamine-hydrolyzing) (EC 6.3.5.5); carbamoyl-phosphate synthase (ammonia) (EC 6.3.4.16). Genes: carB (GARC_0247, K6X9C5)
  hydrogencarbonate + L-glutamine + 2 ATP + H2O = carbamoyl phosphate + L-glutamate + 2 ADP + phosphate + 2 H(+) [RHEA:18633]
  hydrogencarbonate + NH4(+) + 2 ATP = carbamoyl phosphate + 2 ADP + phosphate + 2 H(+) [RHEA:18029]

Sub-pathway: L-arginine from L-ornithine and carbamoyl phosphate
Step 2 of 3: argininosuccinate synthase (EC 6.3.4.5). Genes: argG (GARC_5182, K6YVB4)
  L-citrulline + L-aspartate + ATP = 2-(N(omega)-L-arginino)succinate + AMP + diphosphate + H(+) [RHEA:10932]
Step 3 of 3: argininosuccinate lyase (EC 4.3.2.1). Genes: argH2 (GARC_1130, K6Z3U8)
  2-(N(omega)-L-arginino)succinate = fumarate + L-arginine [RHEA:24020]
Step 3 of 3: argininosuccinate lyase (EC 4.3.2.1); amino-acid N-acetyltransferase (EC 2.3.1.1). Genes: argH (GARC_5183, K6YZD0)
  2-(N(omega)-L-arginino)succinate = fumarate + L-arginine [RHEA:24020]
  L-glutamate + acetyl-CoA = N-acetyl-L-glutamate + CoA + H(+) [RHEA:24292]

Not placed at a step:
Other members. Genes: argR (GARC_3560, K6XIN1)
